Gut microbiome atlas model msp_1270: Glycerolipid metabolism
Organism: unclassified Lachnospiraceae (metagenomic species pangenome msp_1270)
10 reactions.
The model file names no subsystems; reactions are grouped by the subsystem or pathway that their identifiers have in BiGG, VMH, KEGG or MetaCyc, so a group may be only a fragment of its pathway.

1. Glycerol:NAD+ oxidoreductase, EC 1.1.1.1, 1.1.1.2, 1.1.1.21, 1.1.1.72
   NADH + H+ + D-Glyceraldehyde → NAD + Glycerol  (cytosol)

2. ATP:glycerol 3-phosphotransferase, EC 2.7.1.30
   ATP + Glycerol → ADP + Glycerol-3-phosphate  (cytosol)

3. acyl-CoA:sn-glycerol-3-phosphate 1-O-acyltransferase, EC 2.3.1.15
   Glycerol-3-phosphate + Acyl-CoA → CoA + 1-Acyl-sn-glycerol 3-phosphate  (cytosol)

4. 1-acylglycerol-3-phosphate O-acyltransferase, EC 2.3.1.51
   1-Acyl-sn-glycerol 3-phosphate + Acyl-CoA → CoA + 1,2-diacyl-sn-glycerol 3-phosphate  (cytosol)

5. Glycerol:NADP+ oxidoreductase, EC 1.1.1.1, 1.1.1.2, 1.1.1.21, 1.1.1.72
   NADPH + H+ + D-Glyceraldehyde → NADP + Glycerol  (cytosol)

6. D-Glyceraldehyde:NAD+ oxidoreductase, EC 1.2.1.3
   H2O + NAD + D-Glyceraldehyde → NADH + 2 H+ + Glycerate  (cytosol)

7. ATP:1,2-diacylglycerol 3-phosphotransferase, EC 2.7.1.107
   ATP + 1,2-Diacyl-sn-glycerol → ADP + 1,2-diacyl-sn-glycerol 3-phosphate  (cytosol)

8. UDPglucose:1,2-diacylglycerol 3-D-glucosyltransferase, EC 2.4.1.157
   UDP-glucose + 1,2-Diacyl-sn-glycerol ⇌ UDP + Glcbeta1->3acyl2Gro  (cytosol)

9. UDP-sulfoquinovose:diacylglycerol alpha-D-sulfoquinovosyltransferase, EC 2.4.1.-
   UDP-6-sulfoquinovose + 1,2-Diacyl-sn-glycerol ⇌ UDP + SQDG  (cytosol)

10. Digalactosyl-diacylglycerol galactohydrolase, EC 3.2.1.22
   H2O + DGDG → Galactose + MGDG  (cytosol)